A KEGG organism pathway
Organism: Struthio camelus australis (South African ostrich) (Eukaryotes > Animals > Birds > Palaeognathae)
Projected from a reference pathway through KEGG orthologs, so not all of it need apply to this organism.

## Interactions and regulation (reference wiring, genes placed by orthology)
  Key: -> activation, -| inhibition, => induced expression, =| repressed expression, --- binding, -+- dissociation, ..> indirect effect, -/- lost interaction, ... state change.
  GNAI3 group (GNAI3, GNAI1, GNAI2, GNB1, GNB3, GNB4, GNB5, GNG2, GNG4, GNG5, GNG7, GNG10, GNG11, GNG12, GNG13, GNGT2) -> PIK3CG/PIK3R6/PIK3R5; PRKCE
  GNAI3 group -| ADCY1 group (ADCY1, ADCY2, ADCY5, ADCY7, ADCY8, ADCY9)
  PRKCE -> HRAS group (HRAS, KRAS, NRAS, RRAS2, MRAS); SLC9A1; MYLK2 group (MYLK2, MYLK4, MYLK3, MYLK)
  MYLK2 group -> MYL2/MYL3/MYL4 (phosphorylation)
  HRAS group -> RAF1
  RAF1 -> MAP2K1/MAP2K2 (phosphorylation)
  MAP2K1/MAP2K2 -> MAPK1 (phosphorylation)
  MAPK1 -> RPS6KB1/104151153 [RPS6KB] (phosphorylation)
  MAPK1 -> SLC9A1
  RPS6KB1/104151153 [RPS6KB] -> RPS6
  ADCY1 group -> 3',5'-Cyclic AMP
  3',5'-Cyclic AMP -> PRKACB
  PIK3CG/PIK3R6/PIK3R5 ..> AKT3/AKT2/AKT1 (phosphorylation)
  AKT3/AKT2/AKT1 -> NOS1/NOS2; MAPK1; PDE3B (phosphorylation)
  AKT3/AKT2/AKT1 -> MTOR (indirect effect)
  NOS1/NOS2 -> Nitric oxide
  MTOR -> RPS6KB1/104151153 [RPS6KB] (phosphorylation)
  MAPK1 -> RPS6KB1/104151153 [RPS6KB]
  MAPK1 => EGR1; JAG1
  EGR1 => SPP1
  PDE3B -| 3',5'-Cyclic AMP
  JAG1 => CCND1
  APLN =| TGFBR1
  TGFBR1 -> SMAD2/SMAD3
  SMAD2/SMAD3 --- SMAD4
  GNAQ group (GNAQ, GNB1, GNB3, GNB4, GNB5, GNG2, GNG4, GNG5, GNG7, GNG10, GNG11, GNG12, GNG13, GNGT2) -> PRKAA1 group (PRKAA1, PRKAA2, PRKAB1, PRKAB2, PRKAG2, 104153733 [PRKAG], 104149879 [PRKAG]); HRAS group; PLCB1/PLCB4/PLCB2
  PLCB1/PLCB4/PLCB2 -> D-myo-Inositol 1,4,5-trisphosphate; Diacylglycerol
  Diacylglycerol -> PRKCE
  D-myo-Inositol 1,4,5-trisphosphate -> ITPR1/ITPR2/ITPR3; RYR2/RYR3
  RYR2/RYR3 -> Calcium cation
  Calcium cation -> CALM2/CALM1/CALML4
  CALM2/CALM1/CALML4 -> MYLK2 group; NOS1/NOS2
  PRKAA1 group => PLIN1
  PRKAA1 group => PPARGC1A (indirect effect)
  PPARGC1A => NRF1; TFAM
  PIK3C3/PIK3R4 --- BECN1
  BECN1 -> MAP1LC3A group (MAP1LC3A, MAP1LC3C, MAP1LC3B, 104153915 [MAP1LC])
  GNA13 group (GNA13, GNB1, GNB3, GNB4, GNB5, GNG2, GNG4, GNG5, GNG7, GNG10, GNG11, GNG12, GNG13, GNGT2) -> CAMK4 (indirect effect)
  CAMK4 -| HDAC4 (phosphorylation)
  HDAC4 =| MEF2A/MEF2C
  the complex of SMAD4 + SMAD2/SMAD3 => ACTA2; CTGF/104139579 [CTGF]
  the complex of SMAD4 + SMAD2/SMAD3 =| 104138116 [CDH1]
  PLAT -| Fibrin

## Genes
  ADCY1 (104150331): adenylate cyclase type 1 [K08041; EC 4.6.1.1]
  ADCY2 (104137842): adenylate cyclase type 2 [K08042; EC 4.6.1.1]
  ADCY5 (104151125): LOW QUALITY PROTEIN: adenylate cyclase type 5 [K08045; EC 4.6.1.1]
  ADCY7 (104146325): adenylate cyclase type 7 isoform X1 [K08047; EC 4.6.1.1]
  ADCY8 (104153703): adenylate cyclase type 8 [K08048; EC 4.6.1.1]
  ADCY9 (104143916): adenylate cyclase type 9 [K08049; EC 4.6.1.1]
  PRKACB (104143004): cAMP-dependent protein kinase catalytic subunit beta isoform X1 [K04345; EC 2.7.11.11]
  APLN (104142869): apelin [K05225]
  GNAI3 (104142540): guanine nucleotide-binding protein G(k) subunit alpha [K04630]
  GNAI1 (104147642): guanine nucleotide-binding protein G(i) subunit alpha-1 [K04630]
  GNAI2 (104142892): guanine nucleotide-binding protein G(i) subunit alpha-2 [K04630]
  GNB1 (104141938): guanine nucleotide-binding protein G(I)/G(S)/G(T) subunit beta-1 [K04536]
  GNB3 (104150717): guanine nucleotide-binding protein G(I)/G(S)/G(T) subunit beta-3 isoform X1 [K07825]
  GNB4 (104149960): guanine nucleotide-binding protein subunit beta-4 [K04538]
  GNB5 (104148284): guanine nucleotide-binding protein subunit beta-5 [K04539]
  GNG2 (104145376): guanine nucleotide-binding protein G(I)/G(S)/G(O) subunit gamma-2 [K07826]
  GNG4 (104147890): guanine nucleotide-binding protein G(I)/G(S)/G(O) subunit gamma-4 [K04541]
  GNG5 (104143016): guanine nucleotide-binding protein G(I)/G(S)/G(O) subunit gamma-5 [K04542]
  GNG7 (104139379): guanine nucleotide-binding protein G(I)/G(S)/G(O) subunit gamma-7 [K04543]
  GNG10 (104145319): guanine nucleotide-binding protein G(I)/G(S)/G(O) subunit gamma-10 [K04545]
  GNG11 (104143680): guanine nucleotide-binding protein G(I)/G(S)/G(O) subunit gamma-11 [K04546]
  GNG12 (104153181): guanine nucleotide-binding protein G(I)/G(S)/G(O) subunit gamma-12 [K04347]
  GNG13 (104141197): guanine nucleotide-binding protein G(I)/G(S)/G(O) subunit gamma-13 [K04547]
  GNGT2 (104144335): guanine nucleotide-binding protein G(I)/G(S)/G(O) subunit gamma-T2 [K04549]
  GNAQ (104146280): guanine nucleotide-binding protein G(q) subunit alpha [K04634]
  PLCB1 (104143465): 1-phosphatidylinositol 4,5-bisphosphate phosphodiesterase beta-1 [K05858; EC 3.1.4.11]
  PLCB4 (104143466): 1-phosphatidylinositol 4,5-bisphosphate phosphodiesterase beta-4 isoform X1 [K05858; EC 3.1.4.11]
  PLCB2 (104141500): 1-phosphatidylinositol 4,5-bisphosphate phosphodiesterase beta-2 [K05858; EC 3.1.4.11]
  ITPR1 (104153263): inositol 1,4,5-trisphosphate receptor type 1 [K04958]
  ITPR2 (104154123): inositol 1,4,5-trisphosphate receptor type 2 [K04959]
  ITPR3 (104142092): LOW QUALITY PROTEIN: inositol 1,4,5-trisphosphate receptor type 3 [K04960]
  RYR2 (104153899): LOW QUALITY PROTEIN: ryanodine receptor 2 [K04962]
  RYR3 (104140245): ryanodine receptor 3 [K04963]
  CALM2 (104144979): calmodulin [K02183]
  CALM1 (104153787): LOW QUALITY PROTEIN: calmodulin [K02183]
  CALML4 (104139217): calmodulin-like protein 4 isoform X1 [K02183]
  NOS1 (104144123): nitric oxide synthase, brain isoform X1 [K13240; EC 1.14.13.39]
  NOS2 (104154153): nitric oxide synthase, inducible [K13241; EC 1.14.13.39]
  PRKCE (104144993): protein kinase C epsilon type [K18050; EC 2.7.11.13]
  SLC9A1 (104149003): sodium/hydrogen exchanger 1 [K05742]
  SLC8A1 (104151812): sodium/calcium exchanger 1 [K05849]
  SLC8A3 (104153828): sodium/calcium exchanger 3 isoform X1 [K05849]
  MYLK2 (104142532): myosin light chain kinase 2, skeletal/cardiac muscle [K00907; EC 2.7.11.18]
  MYLK4 (104146129): LOW QUALITY PROTEIN: myosin light chain kinase family member 4 [K00907; EC 2.7.11.18]
  MYLK3 (104146343): myosin light chain kinase 3 [K00907; EC 2.7.11.18]
  MYLK (104151131): myosin light chain kinase, smooth muscle [K00907; EC 2.7.11.18]
  MYL2 (104138774): myosin regulatory light chain 2, ventricular/cardiac muscle isoform [K10351]
  MYL3 (104150112): myosin light chain 3 isoform X1 [K12749]
  MYL4 (104144782): myosin light chain 4 [K12750]
  HRAS (104143715): GTPase HRas [K02833]
  KRAS (104154112): GTPase KRas isoform X1 [K07827]
  NRAS (104142365): GTPase NRas [K07828]
  RRAS2 (104150464): ras-related protein R-Ras2 [K07830]
  MRAS (104139604): ras-related protein M-Ras isoform X1 [K07831]
  RAF1 (104152703): RAF proto-oncogene serine/threonine-protein kinase [K04366; EC 2.7.11.1]
  MAP2K1 (104139226): dual specificity mitogen-activated protein kinase kinase 1 isoform X1 [K04368; EC 2.7.12.2]
  MAP2K2 (104145759): dual specificity mitogen-activated protein kinase kinase 2 isoform X1 [K04369; EC 2.7.12.2]
  MAPK1 (104138865): LOW QUALITY PROTEIN: mitogen-activated protein kinase 1 [K04371; EC 2.7.11.24]
  104151153: ribosomal protein S6 kinase beta-2-like [K04688; EC 2.7.11.1]
  RPS6KB1 (104142771): ribosomal protein S6 kinase beta-1 [K04688; EC 2.7.11.1]
  RPS6 (104145479): 40S ribosomal protein S6 [K02991]
  PIK3CG (104138394): phosphatidylinositol 4,5-bisphosphate 3-kinase catalytic subunit gamma isoform [K21289; EC 2.7.1.153]
  PIK3R6 (104143273): phosphoinositide 3-kinase regulatory subunit 6 isoform X1 [K21290]
  PIK3R5 (104143318): phosphoinositide 3-kinase regulatory subunit 5 isoform X1 [K21290]
  AKT3 (104150063): RAC-gamma serine/threonine-protein kinase isoform X1 [K04456; EC 2.7.11.1]
  AKT2 (104141153): RAC-beta serine/threonine-protein kinase [K04456; EC 2.7.11.1]
  AKT1 (104144489): RAC-alpha serine/threonine-protein kinase [K04456; EC 2.7.11.1]
  MTOR (104141871): serine/threonine-protein kinase mTOR [K07203; EC 2.7.11.1]
  EGR1 (104140331): early growth response protein 1 [K09203]
  SPP1 (104145182): osteopontin [K06250]
  JAG1 (104143488): protein jagged-1 [K06052]
  CCND1 (104152854): G1/S-specific cyclin-D1 [K04503]
  PDE3B (104150466): cGMP-inhibited 3',5'-cyclic phosphodiesterase B [K13296; EC 3.1.4.17]
  PIK3C3 (104138510): phosphatidylinositol 3-kinase catalytic subunit type 3 [K00914; EC 2.7.1.137]
  PIK3R4 (104152508): phosphoinositide 3-kinase regulatory subunit 4 [K08333; EC 2.7.11.1]
  BECN1 (104153615): beclin-1 [K08334]
  104153915: microtubule-associated proteins 1A/1B light chain 3C-like [K10435]
  MAP1LC3A (104147956): microtubule-associated proteins 1A/1B light chain 3A [K10435]
  MAP1LC3C (104148104): microtubule-associated proteins 1A/1B light chain 3C [K10435]
  MAP1LC3B (104140958): microtubule-associated proteins 1A/1B light chain 3B [K10435]
  PRKAA1 (104147829): 5'-AMP-activated protein kinase catalytic subunit alpha-1 [K07198; EC 2.7.11.31]
  PRKAA2 (104149632): LOW QUALITY PROTEIN: 5'-AMP-activated protein kinase catalytic subunit alpha-2 [K07198; EC 2.7.11.31]
  PRKAB1 (104152229): 5'-AMP-activated protein kinase subunit beta-1 [K07199]
  PRKAB2 (104142700): 5'-AMP-activated protein kinase subunit beta-2 isoform X1 [K07199]
  PRKAG2 (104148666): 5'-AMP-activated protein kinase subunit gamma-2 isoform X1 [K07200]
  104153733: 5'-AMP-activated protein kinase subunit gamma-3-like [K07200]
  104149879: 5'-AMP-activated protein kinase subunit gamma-1-like [K07200]
  PLIN1 (104148205): perilipin-1 [K08768]
  PPARGC1A (104143047): peroxisome proliferator-activated receptor gamma coactivator 1-alpha [K07202]
  NRF1 (104146988): nuclear respiratory factor 1 [K11831]
  TFAM (104144920): transcription factor A, mitochondrial [K11830]
  GNA13 (104146776): guanine nucleotide-binding protein subunit alpha-13 isoform X1 [K04639]
  CAMK4 (104150975): calcium/calmodulin-dependent protein kinase type IV [K05869; EC 2.7.11.17]
  HDAC4 (104141658): histone deacetylase 4 isoform X1 [K11406; EC 3.5.1.98]
  MEF2A (104148171): myocyte-specific enhancer factor 2A isoform X1 [K09260]
  MEF2C (104150110): myocyte-specific enhancer factor 2C isoform X1 [K04454]
  TGFBR1 (104145158): TGF-beta receptor type-1 [K04674; EC 2.7.11.30]
  SMAD2 (104138497): mothers against decapentaplegic homolog 2 isoform X1 [K04500]
  SMAD3 (104139223): mothers against decapentaplegic homolog 3 [K23605]
  SMAD4 (104138484): mothers against decapentaplegic homolog 4 isoform X1 [K04501]
  ACTA2 (104145999): actin, aortic smooth muscle [K12313]
  104138116: LOW QUALITY PROTEIN: cadherin-1-like [K05689]
  CTGF (104153121): connective tissue growth factor [K06827]
  104139579: connective tissue growth factor-like [K06827]
  AGTR1 (104153213): type-1 angiotensin II receptor [K04166]
  PLAT (104148758): tissue-type plasminogen activator [K01343; EC 3.4.21.68]

This pathway is Apelin signaling pathway - Struthio camelus australis (South African ostrich).
KEGG pathway scam04371
Class: Environmental Information Processing > Signal transduction

Apelin is an endogenous peptide capable of binding the apelin receptor (APJ), which was originally described as an orphan G-protein-coupled receptor. Apelin and APJ are widely expressed in various tissues and organ systems. They are implicated in different key physiological processes such as angiogenesis, cardiovascular functions, cell proliferation and energy metabolism regulation. On the other hand, this ligand receptor couple is also involved in several pathologies including diabetes, obesity, cardiovascular disease and cancer.
